# Photosynthesis > photophosphorylation > cytochrome b6/f complex > Rieske iron-sulfur component PetC

Organism: Marchantia polymorpha
Source: MapMan bin assignment (PLAZA 5.0)

Genes assigned to this bin (1):
- Mapoly0015s0074

Identifier: 1.1.2.3
Parent bin: Photosynthesis > photophosphorylation > cytochrome b6/f complex
